Lipoprotein biosynthesis (signal peptide cleavage) in Chamaesiphon minutus PCC 6605

Class: Protein modification. Proteins placed by automatic annotation (unreviewed entries).

Other members. Genes: lspA (Cha6605_0332, K9U955), lspA (Cha6605_1719, K9UF69)
